Organism: Secale cereale
Source: MapMan bin assignment (PLAZA 5.0)

Genes assigned to this bin (2):
- GWHGASIY014713
- GWHGASIY014652

MapMan bin: Cell cycle organisation > DNA replication > elongation > single-stranded-DNA binding RPA complex > component RPA3
Identifier: 13.2.3.5.3
Parent bin: Cell cycle organisation > DNA replication > elongation > single-stranded-DNA binding RPA complex
